L-phenylalanine biosynthesis in Herbihabitans rhizosphaerae

Class: Amino-acid biosynthesis. Proteins placed by automatic annotation (unreviewed entries).

Sub-pathway: phenylpyruvate from prephenate
Step 1 of 1: prephenate dehydratase (EC 4.2.1.51). Genes: pheA (EV193_1011101, A0A4Q7L7G1)
  prephenate + H(+) = 3-phenylpyruvate + CO2 + H2O [RHEA:21648]
